Vesicle trafficking > endocytic trafficking > clathrin-independent machinery
Brassica napus, MapMan bin assignment (PLAZA 5.0)

Identifier: 22.4.5
Parent bin: Vesicle trafficking > endocytic trafficking
Child terms with annotated genes: Vesicle trafficking > endocytic trafficking > clathrin-independent machinery > adapter protein (Flotillin) (10)

Vesicle trafficking > endocytic trafficking > clathrin-independent machinery > adapter protein (Flotillin) (10):
- C02p59700
- A07p42960
- C02p63640
- A02p39850
- A06p31660
- C06p51600
- C03p61300
- C02p63660
- A02p39830
- A02p43550
